Organism: Arabidopsis thaliana
Source: MapMan bin assignment (Mercator4 X4, Ensembl Plants 39)

Acyl carrier protein (1):
- mtACP3 (mitochondrial acyl carrier protein 3)

Phosphopantetheinyl transferase (2):
- AT2G02765 (L-aminoadipate-semialdehyde dehydrogenase-phosphopantetheinyl transferase)
- AT3G11470 (4'-phosphopantetheinyl transferase superfamily)

Malonyl-CoA:ACP transacylase (1):
- EMB3147 (EMBRYO DEFECTIVE 3147)

Hydroxyacyl-ACP dehydratase (1):
AT5G60335

MapMan bin: Lipid metabolism > fatty acid synthesis > mitochondrial Type II fatty acid synthase (mtFAS) system
Identifier: 5.1.6
Parent bin: Lipid metabolism > fatty acid synthesis
Child terms with annotated genes: Lipid metabolism > fatty acid synthesis > mitochondrial Type II fatty acid synthase (mtFAS) system > acyl carrier protein (mtACP) (1); Lipid metabolism > fatty acid synthesis > mitochondrial Type II fatty acid synthase (mtFAS) system > phosphopantetheinyl transferase (mtPPT) (2); Lipid metabolism > fatty acid synthesis > mitochondrial Type II fatty acid synthase (mtFAS) system > malonyl-CoA:ACP transacylase (1); Lipid metabolism > fatty acid synthesis > mitochondrial Type II fatty acid synthase (mtFAS) system > hydroxyacyl-ACP dehydratase (mtHD) (1)
